A KEGG organism pathway
Organism: Pseudomonas salmasensis (Prokaryotes > Bacteria > other Gammaproteobacteria > Pseudomonas)
Genes are placed on KEGG's reference pathway by orthology. The organism may not use every step.
Only part of this genome's gene assignments is listed here.

## Interactions and regulation (reference wiring, genes placed by orthology)
* Key: -> activation, -| inhibition, => induced expression, =| repressed expression, --- binding, -+- dissociation, ..> indirect effect, -/- lost interaction, ... state change.
* Colistin (INN)/Polymyxin B (INN) -> HU731_001120 [parS] (indirect effect)
* HU731_009845 [oprD] -> beta-Lactam antibiotics
* beta-Lactam antibiotics -| HU731_018085 [mrcA]; mrdA; HU731_020780 [ftsI]; the complex of HU731_003140 [acrB]/HU731_022810 [acrB] + HU731_003135 [acrA]/HU731_022815 [acrA] + adeC group (adeC, HU731_004575 [tolC], HU731_018480 [tolC], HU731_005365 [oprM])
* beta-Lactam antibiotics -> HU731_010175 [ampG] (indirect effect)
* HU731_010175 [ampG] -> nagZ (indirect effect)
* HU731_002765 [ampC] -| beta-Lactam antibiotics

## Genes
* nagZ (HU731_023615): beta-N-acetylhexosaminidase [K01207; EC 3.2.1.52]
* HU731_002765: beta-lactamase [K01467; EC 3.5.2.6]
* HU731_003135: efflux RND transporter periplasmic adaptor subunit [K03585]
* HU731_022815: efflux RND transporter periplasmic adaptor subunit [K03585]
* HU731_020780: penicillin-binding protein 2 [K03587; EC 3.4.16.4]
* HU731_018085: penicillin-binding protein 1A [K05366; EC 2.4.99.28, 3.4.16.4]
* mrdA (HU731_012180): penicillin-binding protein 2 [K05515; EC 3.4.16.4]
* mrdA (HU731_025610): penicillin-binding protein 2 [K05515; EC 3.4.16.4]
* HU731_010175: AmpG family muropeptide MFS transporter [K08218]
* HU731_004575: TolC family protein [K12340]
* HU731_018480: TolC family outer membrane protein [K12340]
* HU731_001120: HAMP domain-containing protein [K18072; EC 2.7.13.3]
* HU731_009845: OprD family porin [K18093; EC 3.4.21.-]
* HU731_003140: efflux RND transporter permease subunit [K18138]
* HU731_022810: efflux RND transporter permease subunit [K18138]
* HU731_005365: efflux transporter outer membrane subunit [K18139]
* adeC (HU731_022805): AdeC/AdeK/OprM family multidrug efflux complex outer membrane factor [K18139]

The pathway described above: beta-Lactam resistance - Pseudomonas salmasensis
KEGG pathway psam01501
Class: Human Diseases > Drug resistance: antimicrobial
